A0A8I5XWJ7
Organism: Rattus norvegicus (translated from human by orthology)
Evidence: text mining, prediction, high-throughput screens or automatic expansion of pathway diagrams; not curated as such by hand
Identifier: A0A8I5XWJ7

Text-mined or predicted regulation:
Transcription factors without a cited paper, each regulates transcription of A0A8I5XWJ7: A0A8I5ZMQ8, Egr1, Hnf4a, Zfp263 [PAZAR, DoRothEA confidence D]